Organism: Mycetocola manganoxydans. Proteins placed by automatic annotation (unreviewed entries).

Sub-pathway: S-adenosyl-L-methionine from L-methionine
Step 1 of 1: methionine adenosyltransferase (EC 2.5.1.6). Genes: metK (D9V29_05115, A0A3L6ZZC0)
  L-methionine + ATP + H2O = S-adenosyl-L-methionine + phosphate + diphosphate [RHEA:21080]

Pathway: S-adenosyl-L-methionine biosynthesis (amino-acid biosynthesis) in Mycetocola manganoxydans.
